Virion - Ebolavirus, Lyssavirus and Morbillivirus - Cyphomyrmex costatus
KEGG pathway ccoa03265
Organism: Cyphomyrmex costatus (Eukaryotes > Animals > Insects > Hymenoptera)
Genes are placed on KEGG's reference pathway by orthology. The organism may not use every step.
Only part of this genome's gene assignments is listed here.
Class: Genetic Information Processing > Information processing in viruses

Genes:
Fas2 (108772584): neural cell adhesion molecule [K06491]
